NAD(+) biosynthesis in Aliirhizobium smilacinae

Class: Cofactor biosynthesis. Proteins placed by automatic annotation (unreviewed entries).

Sub-pathway: iminoaspartate from L-aspartate (dehydrogenase route)
Step 1 of 1: aspartate dehydrogenase (EC 1.4.1.21). Genes: nadX (FHP24_20335, A0A5C4XG66)
  L-aspartate + NAD(+) + H2O = oxaloacetate + NH4(+) + NADH + H(+) [RHEA:11788]
  L-aspartate + NADP(+) + H2O = oxaloacetate + NH4(+) + NADPH + H(+) [RHEA:11784]

Sub-pathway: nicotinate D-ribonucleotide from nicotinate
Step 1 of 1: nicotinate phosphoribosyltransferase (EC 6.3.4.21). Genes: pncB (FHP24_10020, A0A5C4XT07)
  5-phospho-alpha-D-ribose 1-diphosphate + nicotinate + ATP + H2O = nicotinate beta-D-ribonucleotide + ADP + phosphate + diphosphate [RHEA:36163]

Sub-pathway: deamido-NAD(+) from nicotinate D-ribonucleotide
Step 1 of 1: nicotinate-nucleotide adenylyltransferase (EC 2.7.7.18). Genes: nadD (FHP24_25160, A0A5C4XE09)
  nicotinate beta-D-ribonucleotide + ATP + H(+) = deamido-NAD(+) + diphosphate [RHEA:22860]

Sub-pathway: NAD(+) from deamido-NAD(+) (L-Gln route)
Step 1 of 1: NAD(+) synthase (glutamine-hydrolyzing) (EC 6.3.5.1). Genes: nadE (FHP24_00470, A0A5C4XNB6)
  deamido-NAD(+) + L-glutamine + ATP + H2O = L-glutamate + AMP + diphosphate + NAD(+) + H(+) [RHEA:24384]

Sub-pathway: NAD(+) from deamido-NAD(+) (ammonia route)
Step 1 of 1: NAD(+) synthase (EC 6.3.1.5). Genes: nadE (FHP24_08630, A0A5C4XT31)
  deamido-NAD(+) + NH4(+) + ATP = AMP + diphosphate + NAD(+) + H(+) [RHEA:21188]
